Pyridoxal 5'-phosphate salvage in Fusarium vanettenii 77-13-4

Class: Cofactor metabolism. Proteins placed by automatic annotation (unreviewed entries).

Other members. Genes: NECHADRAFT_73480 (C7Z4V0)
